# Starch and sucrose metabolism - Treponema denticola
KEGG pathway tde00500
Organism: Treponema denticola (Prokaryotes > Bacteria > Spirochaetota > Treponema)
Projected from a reference pathway through KEGG orthologs, so not all of it need apply to this organism.
Class: Metabolism > Carbohydrate metabolism

Glycogen biosynthesis, glucose-1P => glycogen/starch (module M00854, complete in this genome)
1) D-Glucose 1-phosphate => UDP-glucose. Reaction R00289. No gene is listed for this step.
2) UDP-glucose => Amylose. Reaction R00292. No gene is listed for this step.
3) From the substrate of step 1: D-Glucose 1-phosphate => ADP-glucose. ATP + D-Glucose 1-phosphate <=> Diphosphate + ADP-glucose (R00948, EC 2.7.7.27). Catalysed by glucose-1-phosphate adenylyltransferase: glgC (TDE_2035).
4) ADP-glucose => Amylose. ADP-glucose + Amylose <=> ADP + Amylose (R02421, EC 2.4.1.21). Catalysed by starch synthase: glgA (TDE_1582).
5) Amylose <=> Starch (R02110, EC 2.4.1.18). Catalysed by 1,4-alpha-glucan branching enzyme: TDE_1094.

Glycogen degradation, glycogen => glucose-6P (module M00855, partly present)
1) Starch => D-Glucose 1-phosphate. Starch + Orthophosphate <=> Amylose + D-Glucose 1-phosphate (R02111, EC 2.4.1.1). Catalysed by glycogen phosphorylase: glgP (TDE_2411); 4-alpha-glucanotransferase: malQ (TDE_2387).
2) D-Glucose 1-phosphate <=> D-Glucose 6-phosphate (R08639, EC 5.4.2.2). Catalysed by phosphoglucomutase: TDE_0864, TDE_1998.

Further reactions
Starch => Maltodextrin. Starch + n H2O <=> (n+1) Maltodextrin (R11261, EC 3.2.1.68). Catalysed by isoamylase: TDE_0101.
D-Glucose => D-Glucose 6-phosphate. ATP + D-Glucose <=> ADP + D-Glucose 6-phosphate (R00299, EC 2.7.1.1). Catalysed by hexokinase: TDE_2469.
D-Glucose 6-phosphate <=> D-Fructose 6-phosphate (R00771, EC 5.3.1.9). Catalysed by glucose-6-phosphate isomerase: pgi (TDE_2573).
Cellobiose => D-Glucose. Cellobiose + H2O <=> 2 D-Glucose (R00306, EC 3.2.1.21). Catalysed by beta-glucosidase: TDE_1882.
Cellodextrin => Cellobiose + D-Glucose. Cellodextrin + (n-2) H2O <=> (n-2) D-Glucose + Cellobiose (R02887, EC 3.2.1.21). Catalysed by beta-glucosidase: TDE_1882.
Maltose => D-Glucose + Amylose. Amylose + n D-Glucose <=> n Maltose (R05196, EC 2.4.1.25). Catalysed by 4-alpha-glucanotransferase: malQ.
Dextrin => D-Glucose. Dextrin + H2O <=> D-Glucose + Dextrin (R01791, EC 3.2.1.10). Catalysed by oligo-1,6-glucosidase: TDE_0107.
Sucrose => D-Glucose + D-Fructose. Sucrose + H2O <=> D-Fructose + D-Glucose (R00801, EC 3.2.1.10). Catalysed by oligo-1,6-glucosidase: TDE_0107.
D-Fructose => D-Fructose 6-phosphate. ATP + D-Fructose <=> ADP + D-Fructose 6-phosphate (R00760, EC 2.7.1.1). Catalysed by hexokinase: TDE_2469.
Isomaltose => D-Glucose. Isomaltose + H2O <=> alpha-D-Glucose + D-Glucose (R01718, EC 3.2.1.10). Catalysed by oligo-1,6-glucosidase: TDE_0107.
beta-D-Glucoside => D-Glucose. beta-D-Glucoside + H2O <=> D-Glucose + ROH (R03527, EC 3.2.1.21). Catalysed by beta-glucosidase: TDE_1882.

Modules complete in this genome
Glycogen biosynthesis, glucose-1P => glycogen/starch (M00854)
